Regulon: 28200.t000001 targets
Species: Ricinus communis
Database: PlantRegMap
Method: promoter scan with the factor's binding motif, no further support

Genes with the motif in their promoter (223):
27431.t000002, 27431.t000011, 27466.t000002, 27467.t000007, 27568.t000006, 27715.t000007, 27739.t000001, 27766.t000001, 27894.t000001, 27964.t000013, 28043.t000003, 28179.t000009, 28192.t000004, 28288.t000001, 28333.t000020, 28373.t000004, 28525.t000004, 28554.t000001, 28563.t000005, 28761.t000003, 28839.t000002, 28934.t000001, 29010.t000003, 29017.t000003, 29029.t000005,
29056.t000004, 29056.t000005, 29080.t000003, 29100.t000007, 29129.t000002, 29216.t000005, 29270.t000002, 29333.t000018, 29398.t000001, 29398.t000002, 29568.t000007, 29588.t000039, 29589.t000005, 29596.t000008, 29633.t000041, 29636.t000002, 29638.t000016, 29644.t000009, 29646.t000012, 29646.t000041, 29648.t000016, 29648.t000101, 29656.t000015, 29676.t000008, 29686.t000016,
29691.t000002, 29693.t000018, 29703.t000036, 29703.t000081, 29706.t000012, 29709.t000026, 29709.t000027, 29726.t000096, 29726.t000115, 29726.t000197, 29727.t000029, 29729.t000025, 29729.t000036, 29734.t000007, 29736.t000015, 29739.t000073, 29739.t000129, 29739.t000203, 29739.t000215, 29739.t000216, 29742.t000012, 29742.t000017, 29747.t000007, 29747.t000040, 29777.t000010,
29780.t000050, 29801.t000063, 29820.t000027, 29827.t000001, 29841.t000132, 29842.t000095, 29842.t000167, 29848.t000085, 29848.t000222, 29850.t000003, 29850.t000010, 29852.t000015, 29863.t000019, 29869.t000036, 29878.t000010, 29883.t000038, 29889.t000167, 29904.t000068, 29908.t000159, 29908.t000160, 29908.t000288, 29910.t000017, 29912.t000032, 29912.t000275, 29912.t000285,
29917.t000025, 29917.t000067, 29917.t000071, 29929.t000298, 29933.t000008, 29933.t000013, 29933.t000049, 29940.t000006, 29942.t000030, 29956.t000002, 29957.t000050, 29973.t000003, 29976.t000017, 29986.t000010, 29986.t000044, 29990.t000009, 30004.t000012, 30008.t000015, 30010.t000009, 30024.t000003, 30025.t000017, 30032.t000020, 30042.t000003, 30055.t000080, 30063.t000040,
30068.t000007, 30068.t000083, 30073.t000082, 30073.t000084, 30076.t000113, 30076.t000163, 30076.t000166, 30076.t000173, 30078.t000079, 30078.t000110, 30099.t000078, 30106.t000021, 30108.t000003, 30128.t000185, 30131.t000142, 30146.t000034, 30146.t000102, 30147.t000351, 30147.t000401, 30147.t000469, 30147.t000574, 30147.t000767, 30162.t000032, 30169.t000022, 30169.t000041,
30169.t000190, 30169.t000332, 30170.t000033, 30170.t000237, 30170.t000238, 30170.t000355, 30170.t000491, 30170.t000668, 30170.t000754, 30170.t000758, 30174.t000002, 30174.t000020, 30174.t000029, 30174.t000209, 30186.t000011, 30189.t000037, 30190.t000103, 30190.t000196, 30190.t000251, 30190.t000253, 30190.t000379, 30190.t000445, 30226.t000021, 30332.t000003, 30488.t000001,
30575.t000001, 30645.t000001, 30710.t000001, 31129.t000001, 31334.t000002, 31417.t000001, 31711.t000001, 31924.t000001, 32213.t000001, 32213.t000002, 32383.t000002, 32891.t000001, 33001.t000002, 33309.t000003, 33505.t000002, 33605.t000001, 34439.t000001, 34439.t000002, 34472.t000001, 34472.t000002, 34533.t000002, 34637.t000002, 34644.t000001, 34734.t000001, 34734.t000002,
35311.t000001, 35434.t000002, 35707.t000001, 35707.t000002, 35826.t000002, 35908.t000002, 36395.t000002, 36472.t000002, 39803.t000001, 39948.t000002, 42352.t000001, 45299.t000002, 45324.t000001, 45385.t000001, 47285.t000001, 47285.t000002, 47442.t000001, 49296.t000001, 52703.t000002, 53916.t000001, 54659.t000002, 56017.t000001, 56871.t000001
